Solute transport > carrier-mediated transport > MTCC-type transporter activities > glutamate transporter *(BOU)
Solanum tuberosum, MapMan bin assignment (Mercator4 v7, UniTato)

Identifier: 24.2.13.12
Parent bin: Solute transport > carrier-mediated transport > MTCC-type transporter activities

Genes assigned to this bin (2):
- Soltu.DM.06G018560
- Soltu.DM.10G028240
